L-proline degradation into L-glutamate in Mesorhizobium tianshanense

Class: Amino-acid degradation. Proteins placed by automatic annotation (unreviewed entries).

Sub-pathway: L-glutamate from L-proline
Step 2 of 2: L-glutamate gamma-semialdehyde dehydrogenase (EC 1.2.1.88); proline dehydrogenase (EC 1.5.5.2). Genes: IQ26_07041 (A0A562MIV8)
  L-glutamate 5-semialdehyde + NAD(+) + H2O = L-glutamate + NADH + 2 H(+) [RHEA:30235]
  L-proline + a quinone = (S)-1-pyrroline-5-carboxylate + a quinol + H(+) [RHEA:23784]
